Organism: Haplochromis burtoni. Proteins placed by automatic annotation (unreviewed entries).

Member: thymidylate synthase (EC 2.1.1.45). Genes: ENSHBUG00000016669.1 (A0A3Q2VSH6)
  dUMP + (6R)-5,10-methylene-5,6,7,8-tetrahydrofolate = 7,8-dihydrofolate + dTMP [RHEA:12104]

Pathway: dTTP biosynthesis (pyrimidine metabolism) in Haplochromis burtoni.
